L-phenylalanine degradation in Musca domestica

Class: Amino-acid degradation. Proteins placed by automatic annotation (unreviewed entries).

Sub-pathway: acetoacetate and fumarate from L-phenylalanine
Step 1 of 6: phenylalanine 4-monooxygenase (EC 1.14.16.1). Genes: T1PAY2
  (6R)-L-erythro-5,6,7,8-tetrahydrobiopterin + L-phenylalanine + O2 = (4aS,6R)-4a-hydroxy-L-erythro-5,6,7,8-tetrahydrobiopterin + L-tyrosine [RHEA:20273]
Step 2 of 6: tyrosine transaminase (EC 2.6.1.5); aromatic-amino-acid transaminase (EC 2.6.1.57). Genes: T1P9X9
  L-tyrosine + 2-oxoglutarate = 3-(4-hydroxyphenyl)pyruvate + L-glutamate [RHEA:15093]
Step 4 of 6: homogentisate 1,2-dioxygenase (EC 1.13.11.5). Genes: T1PEH7
  homogentisate + O2 = 4-maleylacetoacetate + H(+) [RHEA:15449]
Step 5 of 6: maleylacetoacetate isomerase (EC 5.2.1.2); glutathione transferase (EC 2.5.1.18). Genes: T1PEQ1
  4-maleylacetoacetate = 4-fumarylacetoacetate [RHEA:14817]
  RX + glutathione = an S-substituted glutathione + a halide anion + H(+) [RHEA:16437]
Step 6 of 6: fumarylacetoacetase (EC 3.7.1.2). Genes: T1PE33
  4-fumarylacetoacetate + H2O = acetoacetate + fumarate + H(+) [RHEA:10244]
